Organism: Paraburkholderia phenazinium. Proteins placed by automatic annotation (unreviewed entries).

Sub-pathway: CO(2) and formate from oxalate
Step 1 of 2: formyl-CoA transferase (EC 2.8.3.16). Genes: frc (SAMN05444165_1087, A0A1N6H0I1)
  formyl-CoA + oxalate = oxalyl-CoA + formate [RHEA:16545]

Pathway: oxalate degradation (metabolic intermediate degradation) in Paraburkholderia phenazinium.
